# Redox homeostasis > ascorbate-based redox regulation > dehydroascorbate reductase (DHAR)

Organism: Eucalyptus grandis
Source: MapMan bin assignment (PLAZA 5.0)

Genes assigned to this bin (3):
- LOC104422157 (glutathione S-transferase DHAR3, chloroplastic)
- LOC104454151 (glutathione S-transferase DHAR2)
- LOC104454260 (glutathione S-transferase DHAR2)

Identifier: 10.5.3
Parent bin: Redox homeostasis > ascorbate-based redox regulation
